Pathway: Glycerolipid metabolism - Telluria mixta
KEGG pathway tmj00561
Organism: Telluria mixta (Prokaryotes > Bacteria > Betaproteobacteria > Telluria)
Derived from the reference map by orthology, which does not show that the pathway is active here.
Class: Metabolism > Lipid metabolism

Acylglycerol degradation (module M00098, partly present)
(1) Triacylglycerol => 1,2-Diacyl-sn-glycerol. Triacylglycerol + H2O <=> 1,2-Diacyl-sn-glycerol + Fatty acid (R02250, EC 3.1.1.3). Catalysed by triacylglycerol lipase: P0M04_01830, P0M04_17745.
(2) 1,2-Diacyl-sn-glycerol => 1-Acylglycerol. 1,2-Diacyl-sn-glycerol + H2O <=> 1-Acylglycerol + Fatty acid (R02687, EC 3.1.1.3). Catalysed by triacylglycerol lipase: P0M04_01830, P0M04_17745.
(3) 1-Acylglycerol => Glycerol. Reaction R01351. No gene is listed for this step.

Further reactions
- 1-Acyl-sn-glycerol 3-phosphate => Phosphatidate. Phosphatidate + CoA <=> 1-Acyl-sn-glycerol 3-phosphate + Acyl-CoA (R02241, EC 2.3.1.51). Catalysed by 1-acyl-sn-glycerol-3-phosphate acyltransferase: P0M04_12970, P0M04_13015.
- Glycerol => sn-Glycerol 3-phosphate. ATP + Glycerol <=> ADP + sn-Glycerol 3-phosphate (R00847, EC 2.7.1.30). Catalysed by glycerol kinase: glpK (P0M04_03475).
- Acyl phosphate + sn-Glycerol 3-phosphate => 1-Acyl-sn-glycerol 3-phosphate. Acyl phosphate + sn-Glycerol 3-phosphate <=> 1-Acyl-sn-glycerol 3-phosphate + Orthophosphate (R12241, EC 2.3.1.275). Catalysed by acyl phosphate:glycerol-3-phosphate acyltransferase: plsY (P0M04_13280).
- 1,2-Diacyl-sn-glycerol => Phosphatidate. ATP + 1,2-Diacyl-sn-glycerol <=> ADP + Phosphatidate (R02240, EC 2.7.1.107). Catalysed by diacylglycerol kinase (ATP): P0M04_14785.
- 1,2-Diacyl-sn-glycerol => 3-D-Glucosyl-1,2-diacylglycerol. UDP-glucose + 1,2-Diacyl-sn-glycerol <=> UDP + 3-D-Glucosyl-1,2-diacylglycerol (R02689, EC 2.4.1.315). Catalysed by processive 1,2-diacylglycerol beta-glucosyltransferase: P0M04_05430.
- 3-D-Glucosyl-1,2-diacylglycerol => Diglucosyldiacylglycerol. 3-D-Glucosyl-1,2-diacylglycerol + UDP-glucose <=> Diglucosyldiacylglycerol + UDP (R04377, EC 2.4.1.315). Catalysed by processive 1,2-diacylglycerol beta-glucosyltransferase: P0M04_05430.
- Digalactosyl-diacylglycerol => 1,2-Diacyl-3-beta-D-galactosyl-sn-glycerol. Digalactosyl-diacylglycerol + H2O <=> 1,2-Diacyl-3-beta-D-galactosyl-sn-glycerol + D-Galactose (R04470, EC 3.2.1.22). Catalysed by alpha-galactosidase: P0M04_07675, P0M04_19690, P0M04_31535.
- D-Glyceraldehyde <=> D-Glycerate. D-Glyceraldehyde + NAD+ + H2O <=> D-Glycerate + NADH + H+ (R01752, EC 1.2.1.3). Catalysed by aldehyde dehydrogenase (NAD+): P0M04_03010, P0M04_04865, P0M04_16280, P0M04_19445.
- D-Glycerate => 2-Phospho-D-glycerate. D-Glycerate + ATP <=> 2-Phospho-D-glycerate + ADP (R08572, EC 2.7.1.165). Catalysed by glycerate 2-kinase: P0M04_27875; glycerate 2-kinase: P0M04_19680, P0M04_23060.
- Glycerol <=> D-Glyceraldehyde. Glycerol + NADP+ <=> D-Glyceraldehyde + NADPH + H+ (R01041, EC 1.1.1.2). Catalysed by alcohol dehydrogenase (NADP+): P0M04_22820.
- Acyl-[acyl-carrier protein] => Acyl phosphate. Acyl-[acyl-carrier protein] + Orthophosphate <=> Acyl phosphate + Acyl-carrier protein (R12240, EC 2.3.1.274). Catalysed by phosphate acyltransferase: plsX (P0M04_19145).
